A KEGG organism pathway
Organism: Dreissena polymorpha (zebra mussel) (Eukaryotes > Animals > other Protostomes > Mollusks)
The steps and any description are KEGG's general ones. This genome's genes are matched to them by orthology.

Reactions:
* Phosphoenolpyruvate <=> 3-Phosphonopyruvate (R00661, EC 5.4.2.9). Catalysed by phosphoenolpyruvate phosphomutase: 127852662.
* 3-Phosphonopyruvate => Phosphonoacetaldehyde. 3-Phosphonopyruvate <=> Phosphonoacetaldehyde + CO2 (R04053, EC 4.1.1.82). Catalysed by phosphonopyruvate decarboxylase: 127847049, 127877104.
* 2-Aminoethylphosphonate => CMP-2-aminoethylphosphonate. CTP + 2-Aminoethylphosphonate <=> Diphosphate + CMP-2-aminoethylphosphonate (R04247, EC 2.7.7.14). Catalysed by ethanolamine-phosphate cytidylyltransferase: 127866329.
* CMP-2-aminoethylphosphonate => Diacylglyceryl-2-aminoethylphosphonate. CMP-2-aminoethylphosphonate + 1,2-Diacyl-sn-glycerol <=> CMP + Diacylglyceryl-2-aminoethylphosphonate (R04920, EC 2.7.8.1). Catalysed by ethanolaminephosphotransferase: 127861978; choline/ethanolamine phosphotransferase: 127853820.
* N-Trimethyl-2-aminoethylphosphonate => CMP-N-trimethyl-2-aminoethylphosphonate. CTP + N-Trimethyl-2-aminoethylphosphonate <=> Diphosphate + CMP-N-trimethyl-2-aminoethylphosphonate (R02590, EC 2.7.7.15). Catalysed by choline-phosphate cytidylyltransferase: 127834588.
* CMP-N-trimethyl-2-aminoethylphosphonate => Diacylglyceryl-N-trimethyl-2-aminoethylphosphonate. CMP-N-trimethyl-2-aminoethylphosphonate + 1,2-Diacyl-sn-glycerol <=> CMP + Diacylglyceryl-N-trimethyl-2-aminoethylphosphonate (R04922, EC 2.7.8.2). Catalysed by choline/ethanolamine phosphotransferase: 127853820.

This pathway is Phosphonate and phosphinate metabolism - Dreissena polymorpha (zebra mussel).
KEGG pathway dpol00440
Class: Metabolism > Metabolism of other amino acids

Natural products containing carbon-phosphorous bonds, so-called C-P compounds, are derivatives of phosphonate and phosphinate with substitution of alkyl group for hydrogen of phosphorus-hydrogen bonds. C-P compounds have been found in many organisms, but only protists and bacteria, mostly Actinobacteria, have biosynthetic capacity. A common reaction in the biosynthetic pathway is C-P bond forming reaction from phosphoenolpyruvate (PEP) to phosphonopyruvate (PnPy) catalyzed by PEP phosphomutase. 2-Aminoethylphosphonate (AEP) is the most abundant C-P compound in the natural world. AEP derivatives include phosphonoprotein, phosphonoglycan, and phosphonolipid. Other known C-P compounds are bioactive substances used in medicine (antibiotics) and agriculture (herbicide) such as fosfomycin, FR-33289, rhizocticin, and bialaphos.
